Organism: Cucumis sativus L.
Source: MapMan bin assignment (PLAZA 5.0)

PP1-class (6):
CsaV3_3G012160, CsaV3_3G032960, CsaV3_1G045580, CsaV3_2G006670, CsaV3_6G001450, CsaV3_5G008430

PP2A-class complexes (15):
CsaV3_2G012690, CsaV3_5G034150, CsaV3_3G014300, CsaV3_2G025230, CsaV3_2G016260, CsaV3_4G031180, CsaV3_4G023390, CsaV3_2G002500, CsaV3_6G040010, CsaV3_2G009800, CsaV3_2G031630, CsaV3_3G043980, CsaV3_6G001220, CsaV3_1G001420, CsaV3_7G034890

PP4-class complex (4):
CsaV3_3G015100, CsaV3_6G022390, CsaV3_7G021010, CsaV3_4G008720

PP5-class (2):
CsaV3_6G037960, CsaV3_6G015680

PP6-class (1):
CsaV3_5G029130

PP7-class (4):
CsaV3_3G000110, CsaV3_3G000120, CsaV3_5G026460, CsaV3_UNG153160

PPKL-class (3):
CsaV3_1G043930 CsaV3_6G037020 CsaV3_6G038590

Shewanella-like (2):
CsaV3_1G036530, CsaV3_5G030180

MapMan bin: Protein modification > phosphorylation > protein serine/threonine phosphatase superfamily > PPP Fe-Zn-dependent phosphatase families
Identifier: 18.4.25.1
Parent bin: Protein modification > phosphorylation > protein serine/threonine phosphatase superfamily
Child terms with annotated genes: Protein modification > phosphorylation > protein serine/threonine phosphatase superfamily > PPP Fe-Zn-dependent phosphatase families > PP1-class phosphatase (6); Protein modification > phosphorylation > protein serine/threonine phosphatase superfamily > PPP Fe-Zn-dependent phosphatase families > PP2A-class  phosphatase complexes (15); Protein modification > phosphorylation > protein serine/threonine phosphatase superfamily > PPP Fe-Zn-dependent phosphatase families > PP4-class phosphatase complex (4); Protein modification > phosphorylation > protein serine/threonine phosphatase superfamily > PPP Fe-Zn-dependent phosphatase families > PP5-class phosphatase (2); Protein modification > phosphorylation > protein serine/threonine phosphatase superfamily > PPP Fe-Zn-dependent phosphatase families > PP6-class phosphatase (1); Protein modification > phosphorylation > protein serine/threonine phosphatase superfamily > PPP Fe-Zn-dependent phosphatase families > PP7-class phosphatase (4); Protein modification > phosphorylation > protein serine/threonine phosphatase superfamily > PPP Fe-Zn-dependent phosphatase families > PPKL-class phosphatase (BSU/BSL) (3); Protein modification > phosphorylation > protein serine/threonine phosphatase superfamily > PPP Fe-Zn-dependent phosphatase families > Shewanella-like phosphatase (SLP) (2)
